Drug metabolism - other enzymes in Gardnerella piotii
Subsystem of 2792977.4 (emmamglass/bacterialvaginosis_interactions), a genome-scale metabolic model of Gardnerella piotii. It holds 6 reactions and 5 genes.
The model file names no subsystems; reactions are grouped by the subsystem or pathway that their identifiers have in BiGG, VMH, KEGG or MetaCyc, so a group may be only a fragment of its pathway.
Gene identifiers with a prefix, such as psyt:DSAG12_03462, appear to be sequence matches in KEGG and can belong to other species.

1. 5-fluorouridine:phosphate alpha-D-ribosyltransferase, EC 2.4.2.3
   5-FU + Ribose 1-phosphate => 5-Fluorouridine + Phosphate  (cytosol)
   Genes: psyt:DSAG12_03462

2. 6-Methylthiopurine 5'-Monophosphate Ribonucleotide:Diphosphate Phospho-D-Ribosyltransferase, EC 2.4.2.8
   6-Methylmercaptopurine + PRPP <=> 6-Methylthioinosine-5'-monophosphate + PPi + H+  (cytosol)
   Genes: gvg:HMPREF0421_20441

3. 6-Thioinosine 5'-Monophosphate:Diphosphate Phospho-D-Ribosyltransferase, EC 2.4.2.8
   Mercaptopurine + PRPP <=> 6-Thioinosine 5'-monophosphate + PPi + H+  (cytosol)
   Genes: gvg:HMPREF0421_20441

4. 6-thioinosine 5'-monophosphate:NAD+ oxidoreductase, EC 1.1.1.205
   6-Thioinosine 5'-monophosphate + H2O + NAD <=> 6-Thioxanthine 5'-monophosphate + NADH + H+  (cytosol)
   Genes: gvg:HMPREF0421_20943 or gvh:HMPREF9231_0768

5. 6-Thioxanthine 5'-Monophosphate:L-Glutamine Amido-Ligase (Amp-Forming), EC 6.3.5.2
   H2O + ATP + L-Glutamine + 6-Thioxanthine 5'-monophosphate <=> 6-Thioguanosine monophosphate + PPi + AMP + L-Glutamate + 3 H+  (cytosol)
   Genes: gvh:HMPREF9231_0973

6. 6-Thioguanosine Monophosphate:Diphosphate Phospho-D-Ribosyltransferase, EC 2.4.2.8
   Thioguanine + PRPP <=> 6-Thioguanosine monophosphate + PPi + H+  (cytosol)
   Genes: gvg:HMPREF0421_20441

Genes: psyt:DSAG12_03462, gvg:HMPREF0421_20943, gvh:HMPREF9231_0768, gvg:HMPREF0421_20441, gvh:HMPREF9231_0973